Organism: Tautonia plasticadhaerens. Proteins placed by automatic annotation (unreviewed entries).

Sub-pathway: UDP-alpha-D-glucuronate from UDP-alpha-D-glucose
Step 1 of 1: UDP-glucose 6-dehydrogenase (EC 1.1.1.22). Genes: tuaD (ElP_53100, A0A518H944)
  UDP-alpha-D-glucose + 2 NAD(+) + H2O = UDP-alpha-D-glucuronate + 2 NADH + 3 H(+) [RHEA:23596]

Pathway: UDP-alpha-D-glucuronate biosynthesis (nucleotide-sugar biosynthesis) in Tautonia plasticadhaerens.
